Organism: Actinidia chinensis
Source: MapMan bin assignment (PLAZA 5.0)

Genes assigned to this bin (3):
- Actinidia21650
- Actinidia21879
- Actinidia38803

MapMan bin: Cell cycle organisation > cytokinesis > phragmoplast microtubule organization > Kinesin-12-regulating protein kinase (TIO)
Identifier: 13.4.3.2
Parent bin: Cell cycle organisation > cytokinesis > phragmoplast microtubule organization
